Ribosome biogenesis in eukaryotes - Providencia zhijiangensis
KEGG pathway pzj03008
Organism: Providencia zhijiangensis (Prokaryotes > Bacteria > Enterobacteria > Providencia)
The steps and any description are KEGG's general ones. This genome's genes are matched to them by orthology.
Only part of this genome's gene assignments is listed here.
Class: Genetic Information Processing > Translation

Ribosomes are the cellular factories responsible for making proteins. In eukaryotes, ribosome biogenesis involves the production and correct assembly of four rRNAs and about 80 ribosomal proteins. It requires hundreds of factors not present in the mature particle. In the absence of these proteins, ribosome biogenesis is stalled and cell growth is terminated even under optimal growth conditions. The primary pre-rRNA transcript is assembled into the 90S pre-ribosome, which contains both 40S and 60S assembly factors. Within this complex, the pre-rRNA is cleaved. pre-60S ribosomes are subjected to several sequential processing steps in the nucleoplasm involving numerous assembly intermediates before it is exported to the cytoplasm and matured into the 60S ribosomal subunit. The pre-40S ribosome is matured to the small ribosomal subunit in the cytoplasm by cleavage.

Genes
rnc (QS795_011650): ribonuclease III [K03685; EC 3.1.26.3]
orn (QS795_016135): oligoribonuclease [K13288; EC 3.1.-.-]
